# Glycolysis / Gluconeogenesis - Chelatococcus daeguensis
KEGG pathway cdq00010
Organism: Chelatococcus daeguensis (Prokaryotes > Bacteria > Alphaproteobacteria > Chelatococcus)
Genes are placed on KEGG's reference pathway by orthology. The organism may not use every step.
Class: Metabolism > Carbohydrate metabolism

Glycolysis is the process of converting glucose into pyruvate and generating small amounts of ATP (energy) and NADH (reducing power). It is a central pathway that produces important precursor metabolites: six-carbon compounds of glucose-6P and fructose-6P and three-carbon compounds of glycerone-P, glyceraldehyde-3P, glycerate-3P, phosphoenolpyruvate, and pyruvate. Acetyl-CoA, another important precursor metabolite, is produced by oxidative decarboxylation of pyruvate. When the enzyme genes of this pathway are examined in completely sequenced genomes, the reaction steps of three-carbon compounds from glycerone-P to pyruvate form a conserved core module, which is found in almost all organisms and which sometimes contains operon structures in bacterial genomes. Gluconeogenesis is a synthesis pathway of glucose from noncarbohydrate precursors. It is essentially a reversal of glycolysis with minor variations of alternative paths.

Gluconeogenesis, oxaloacetate => fructose-6P (module M00003, complete in this genome)
1. Oxaloacetate => Phosphoenolpyruvate. ATP + Oxaloacetate <=> ADP + Phosphoenolpyruvate + CO2 (R00341, EC 4.1.1.49). Catalysed by phosphoenolpyruvate carboxykinase (ATP): BOQ54_01045.
2. Phosphoenolpyruvate <=> 2-Phospho-D-glycerate. 2-Phospho-D-glycerate <=> Phosphoenolpyruvate + H2O (R00658, EC 4.2.1.11). Catalysed by enolase 1/2/3: BOQ54_09375.
3. 2-Phospho-D-glycerate <=> 3-Phospho-D-glycerate (R01518, EC 5.4.2.11). Catalysed by 2,3-bisphosphoglycerate-dependent phosphoglycerate mutase: BOQ54_16720.
4. 3-Phospho-D-glycerate <=> 3-Phospho-D-glyceroyl phosphate. ATP + 3-Phospho-D-glycerate <=> ADP + 3-Phospho-D-glyceroyl phosphate (R01512, EC 2.7.2.3). Catalysed by phosphoglycerate kinase: BOQ54_13845.
5. 3-Phospho-D-glyceroyl phosphate <=> D-Glyceraldehyde 3-phosphate. D-Glyceraldehyde 3-phosphate + Orthophosphate + NAD+ <=> 3-Phospho-D-glyceroyl phosphate + NADH + H+ (R01061, EC 1.2.1.12). Catalysed by glyceraldehyde 3-phosphate dehydrogenase (phosphorylating): BOQ54_13835.
6. D-Glyceraldehyde 3-phosphate <=> Glycerone phosphate (R01015, EC 5.3.1.1). Catalysed by triosephosphate isomerase (TIM): BOQ54_09325.
7. Glycerone phosphate + D-Glyceraldehyde 3-phosphate <=> D-Fructose 1,6-bisphosphate. D-Fructose 1,6-bisphosphate <=> Glycerone phosphate + D-Glyceraldehyde 3-phosphate (R01068, EC 4.1.2.13). Catalysed by fructose-bisphosphate aldolase, class II: BOQ54_13850.
8. D-Fructose 1,6-bisphosphate => D-Fructose 6-phosphate. D-Fructose 1,6-bisphosphate + H2O <=> D-Fructose 6-phosphate + Orthophosphate (R00762, EC 3.1.3.11). Catalysed by fructose-1,6-bisphosphatase II / sedoheptulose-1,7-bisphosphatase: BOQ54_11190.

Pyruvate oxidation, pyruvate => acetyl-CoA (module M00307, complete in this genome)
1. Pyruvate + Thiamin diphosphate => 2-(alpha-Hydroxyethyl)thiamine diphosphate. Pyruvate + Thiamin diphosphate <=> 2-(alpha-Hydroxyethyl)thiamine diphosphate + CO2 (R00014, EC 1.2.4.1). Catalysed by pyruvate dehydrogenase E1 component subunit alpha: BOQ54_09385; pyruvate dehydrogenase E1 component subunit beta: BOQ54_09390; pyruvate dehydrogenase E1 component: BOQ54_04235.
2. 2-(alpha-Hydroxyethyl)thiamine diphosphate + Enzyme N6-(lipoyl)lysine <=> [Dihydrolipoyllysine-residue acetyltransferase] S-acetyldihydrolipoyllysine + Thiamin diphosphate (R03270, EC 1.2.4.1). Catalysed by pyruvate dehydrogenase E1 component subunit alpha: BOQ54_09385; pyruvate dehydrogenase E1 component subunit beta: BOQ54_09390; pyruvate dehydrogenase E1 component: BOQ54_04235.
3. [Dihydrolipoyllysine-residue acetyltransferase] S-acetyldihydrolipoyllysine <=> Acetyl-CoA + Enzyme N6-(dihydrolipoyl)lysine. Acetyl-CoA + Enzyme N6-(dihydrolipoyl)lysine <=> CoA + [Dihydrolipoyllysine-residue acetyltransferase] S-acetyldihydrolipoyllysine (R02569, EC 2.3.1.12). Catalysed by pyruvate dehydrogenase E2 component (dihydrolipoyllysine-residue acetyltransferase): BOQ54_03605, BOQ54_17170, BOQ54_09395.
* Alternative to steps 1-3: Pyruvate => Acetyl-CoA. Pyruvate + CoA + NAD+ <=> Acetyl-CoA + CO2 + NADH + H+ (R00209, EC 1.2.1.104). Catalysed by pyruvate dehydrogenase E1 component subunit alpha: BOQ54_09385; pyruvate dehydrogenase E1 component subunit beta: BOQ54_09390; pyruvate dehydrogenase E1 component: BOQ54_04235; dihydrolipoyl dehydrogenase: BOQ54_01935, BOQ54_12935, BOQ54_09400; pyruvate dehydrogenase E2 component (dihydrolipoyllysine-residue acetyltransferase): BOQ54_03605, BOQ54_17170, BOQ54_09395.
4. Enzyme N6-(dihydrolipoyl)lysine <=> Enzyme N6-(lipoyl)lysine. Enzyme N6-(dihydrolipoyl)lysine + NAD+ <=> Enzyme N6-(lipoyl)lysine + NADH + H+ (R07618, EC 1.8.1.4). Catalysed by dihydrolipoyl dehydrogenase: BOQ54_01935, BOQ54_12935, BOQ54_09400.

Glycolysis (Embden-Meyerhof pathway), glucose => pyruvate (module M00001, partly present)
1. alpha-D-Glucose => alpha-D-Glucose 6-phosphate. ATP + alpha-D-Glucose <=> ADP + alpha-D-Glucose 6-phosphate (R01786, EC 2.7.1.2). Catalysed by glucokinase: BOQ54_14370.
2. alpha-D-Glucose 6-phosphate <=> D-Fructose 6-phosphate (R13199, EC 5.3.1.9). Catalysed by glucose-6-phosphate isomerase: BOQ54_05375.
3. D-Fructose 6-phosphate => D-Fructose 1,6-bisphosphate. Reaction R00756 or R05805. No gene is listed for this step.
4. D-Fructose 1,6-bisphosphate <=> Glycerone phosphate + D-Glyceraldehyde 3-phosphate. Reaction R01068 (BOQ54_13850), as in step 7 of module M00003.
5. Glycerone phosphate <=> D-Glyceraldehyde 3-phosphate. Reaction R01015 (BOQ54_09325), as in step 6 of module M00003.
6. D-Glyceraldehyde 3-phosphate <=> 3-Phospho-D-glyceroyl phosphate. Reaction R01061 (BOQ54_13835), as in step 5 of module M00003.
7. 3-Phospho-D-glyceroyl phosphate <=> 3-Phospho-D-glycerate. Reaction R01512 (BOQ54_13845), as in step 4 of module M00003.
8. 3-Phospho-D-glycerate <=> 2-Phospho-D-glycerate. Reaction R01518 (BOQ54_16720), as in step 3 of module M00003.
9. 2-Phospho-D-glycerate <=> Phosphoenolpyruvate. Reaction R00658 (BOQ54_09375), as in step 2 of module M00003.
10. Phosphoenolpyruvate => Pyruvate. ATP + Pyruvate <=> ADP + Phosphoenolpyruvate (R00200, EC 2.7.1.40). Catalysed by pyruvate kinase: BOQ54_14045.

Further reactions
* alpha-D-Glucose <=> beta-D-Glucose (R01602, EC 5.1.3.3). Catalysed by aldose 1-epimerase: BOQ54_06705.
* beta-D-Glucose => beta-D-Glucose 6-phosphate. ATP + beta-D-Glucose <=> ADP + beta-D-Glucose 6-phosphate (R01600, EC 2.7.1.2). Catalysed by glucokinase: BOQ54_14370.
* alpha-D-Glucose 6-phosphate <=> beta-D-Glucose 6-phosphate (R02739, EC 5.3.1.9). Catalysed by glucose-6-phosphate isomerase: BOQ54_05375.
* alpha-D-Glucose 6-phosphate <=> beta-D-Fructose 6-phosphate (R02740, EC 5.3.1.9). Catalysed by glucose-6-phosphate isomerase: BOQ54_05375.
* Pyruvate <=> Phosphoenolpyruvate. ATP + Pyruvate + Orthophosphate <=> AMP + Phosphoenolpyruvate + Diphosphate (R00206, EC 2.7.9.1). Catalysed by pyruvate, orthophosphate dikinase: BOQ54_05945.
* Acetate => Acetyl-CoA. ATP + Acetate + CoA <=> AMP + Diphosphate + Acetyl-CoA (R00235, EC 6.2.1.1). Catalysed by acetyl-CoA synthetase: BOQ54_01885, BOQ54_02100.
* Acetaldehyde <=> Acetate. Acetaldehyde + NAD+ + H2O <=> Acetate + NADH + H+ (R00710, EC 1.2.1.3). Catalysed by aldehyde dehydrogenase (NAD+): BOQ54_17645, BOQ54_10980, BOQ54_17310.
* Acetaldehyde <=> Acetate. Acetaldehyde + NADP+ + H2O <=> Acetate + NADPH + H+ (R00711, EC 1.2.1.-). Catalysed by aldehyde dehydrogenase: BOQ54_17160.
* Ethanol <=> Acetaldehyde. Ethanol + NAD+ <=> Acetaldehyde + NADH + H+ (R00754, EC 1.1.1.1). Catalysed by S-(hydroxymethyl)glutathione dehydrogenase / alcohol dehydrogenase: BOQ54_19045; alcohol dehydrogenase, propanol-preferring: BOQ54_08710.
* D-Glucose 1-phosphate => alpha-D-Glucose. D-Glucose 1-phosphate + H2O <=> alpha-D-Glucose + Orthophosphate (R00947, EC 3.1.3.10). Catalysed by glucose-1-phosphatase: BOQ54_05625.
* D-Glucose 1-phosphate <=> alpha-D-Glucose 6-phosphate (R00959, EC 5.4.2.2). Catalysed by phosphomannomutase / phosphoglucomutase: BOQ54_16165.

Modules complete in this genome
* Glycolysis, core module involving three-carbon compounds (M00002)
* Gluconeogenesis, oxaloacetate => fructose-6P (M00003)
* Pyruvate oxidation, pyruvate => acetyl-CoA (M00307)
